Retinol metabolism - Falco peregrinus (peregrine falcon)
KEGG pathway fpg00830
Organism: Falco peregrinus (peregrine falcon) (Eukaryotes > Animals > Birds > Falconiformes)
Projected from a reference pathway through KEGG orthologs, so not all of it need apply to this organism.
Class: Metabolism > Metabolism of cofactors and vitamins

Reactions
  beta-Carotene => Retinal. beta-Carotene + Oxygen <=> 2 Retinal (R00032, EC 1.13.11.63). Catalysed by beta-carotene 15,15'-dioxygenase: BCO1 (101914506).
  Retinal => Retinoate. Retinal + NAD+ + H2O <=> Retinoate + NADH + H+ (R02123, EC 1.2.1.36). Catalysed by retinal dehydrogenase: ALDH1A1 (101914714), ALDH1A3 (101915870), ALDH1A2 (101919921).
  Retinoate => all-trans-18-Hydroxyretinoic acid. Retinoate + [Reduced NADPH---hemoprotein reductase] + Oxygen <=> all-trans-18-Hydroxyretinoic acid + [Oxidized NADPH---hemoprotein reductase] + H2O (R08390, EC 1.14.14.-). Catalysed by cytochrome P450 family 26 subfamily A: 101918170; cytochrome P450 family 26 subfamily B: 101913040; cytochrome P450 family 26 subfamily C: 101914181.
  Retinoate => all-trans-4-Hydroxyretinoic acid. Retinoate + [Reduced NADPH---hemoprotein reductase] + Oxygen <=> all-trans-4-Hydroxyretinoic acid + [Oxidized NADPH---hemoprotein reductase] + H2O (R08392, EC 1.14.14.-). Catalysed by cytochrome P450 family 26 subfamily A: 101918170; cytochrome P450 family 26 subfamily B: 101913040; cytochrome P450 family 26 subfamily C: 101914181.
  Retinal => Retinoate. Retinal + Oxygen + H2O <=> Retinoate + Hydrogen peroxide (R02125, EC 1.2.3.1). Catalysed by aldehyde oxidase: AOX1 (101915658).
  11-cis-Retinal <=> 11-cis-Retinol. 11-cis-Retinol + NAD+ <=> 11-cis-Retinal + NADH + H+ (R03048, EC 1.1.1.-). Catalysed by retinol dehydrogenase 10: RDH10 (101913522).
  11-cis-Retinol => 11-cis-Retinyl palmitate. Palmitoyl-CoA + 11-cis-Retinol <=> CoA + 11-cis-Retinyl palmitate (R08381, EC 2.3.1.76). Catalysed by diacylglycerol O-acyltransferase 1: DGAT1 (106112364).
  11-cis-Retinol => 11-cis-Retinyl palmitate. Palmitoylphosphatidylcholine + 11-cis-Retinol <=> 11-cis-Retinyl palmitate + 2-Acyl-sn-glycero-3-phosphocholine (R08389, EC 2.3.1.135). Catalysed by phosphatidylcholine-retinol O-acyltransferase: LRAT (106112170).
  11-cis-Retinal <=> 11-cis-Retinol. 11-cis-Retinol + NADP+ <=> 11-cis-Retinal + NADPH + H+ (R08380, EC 1.1.1.-). Catalysed by retinol dehydrogenase 10: RDH10.
  9-cis-Retinal => 9-cis-Retinoic acid. 9-cis-Retinal + Oxygen + H2O <=> 9-cis-Retinoic acid + Hydrogen peroxide (R08384, EC 1.2.3.1). Catalysed by aldehyde oxidase: AOX1.
  9-cis-Retinal => 9-cis-Retinoic acid. 9-cis-Retinal + NAD+ + H2O <=> 9-cis-Retinoic acid + NADH + H+ (R08385, EC 1.2.1.36). Catalysed by retinal dehydrogenase: ALDH1A1, ALDH1A3, ALDH1A2.
  9-cis-Retinol <=> 9-cis-Retinal. 9-cis-Retinol + NADP+ <=> 9-cis-Retinal + NADPH + H+ (R08383, EC 1.1.1.-). Catalysed by retinol dehydrogenase 12: RDH12 (101916630).
  Retinol <=> Retinal. Retinol + NAD+ <=> Retinal + NADH + H+ (R02124, EC 1.1.1.1, 1.1.1.105). Catalysed by S-(hydroxymethyl)glutathione dehydrogenase / alcohol dehydrogenase: ADH5 (101920409); retinol dehydrogenase 16: 101918395; alcohol dehydrogenase 1/7: 101914499; all-trans-retinol dehydrogenase (NAD+): 101912866, 101913893; dehydrogenase/reductase SDR family member 7C: DHRS7C (101911014).
  Retinol => Retinyl ester. Acyl-CoA + Retinol <=> CoA + Retinyl ester (R02366, EC 2.3.1.76). Catalysed by diacylglycerol O-acyltransferase 1: DGAT1.
  Retinyl ester => Retinol. Retinyl palmitate + H2O <=> Retinol + Hexadecanoic acid (R02368, EC 3.1.1.-). Catalysed by patatin-like phospholipase domain-containing protein 4: PNPLA4 (101923974).
  Retinol <=> Retinyl palmitate. Palmitoyl-CoA + Retinol <=> CoA + Retinyl palmitate (R02367, EC 2.3.1.76). Catalysed by diacylglycerol O-acyltransferase 1: DGAT1.
  Retinol <=> Retinal. Retinol + NADP+ <=> Retinal + NADPH + H+ (R08379, EC 1.1.1.300, 1.1.1.-). Catalysed by short-chain dehydrogenase/reductase 3: DHRS3 (101921484); retinol dehydrogenase 8: RDH8 (101922231), 101924514; retinol dehydrogenase 10: RDH10; retinol dehydrogenase 12: RDH12.
  Retinol => Retinyl ester. Phosphatidylcholine + Retinol <=> 2-Acyl-sn-glycero-3-phosphocholine + Retinyl ester (R08387, EC 2.3.1.135). Catalysed by phosphatidylcholine-retinol O-acyltransferase: LRAT.
  Retinyl ester => 11-cis-Retinol. Retinyl ester + H2O <=> 11-cis-Retinol + Fatty acid (R08388, EC 3.1.1.64). Catalysed by retinoid isomerohydrolase / lutein isomerase: RPE65 (101918066).
